Solute transport > primary active transport > VHP PPase family
Fragaria vesca, MapMan bin assignment (PLAZA 5.0)

Identifier: 24.1.4
Parent bin: Solute transport > primary active transport
Child terms with annotated genes: Solute transport > primary active transport > VHP PPase family > proton-translocating pyrophosphatase (VHP1) (3); Solute transport > primary active transport > VHP PPase family > proton-translocating pyrophosphatase (VHP2) (1)

Solute transport > primary active transport > VHP PPase family > proton-translocating pyrophosphatase (VHP1) (3):
FvH4_6g29320, FvH4_1g02190, FvH4_6g07370

Solute transport > primary active transport > VHP PPase family > proton-translocating pyrophosphatase (VHP2) (1):
- FvH4_6g36660
